Biosynthesis of various plant secondary metabolites - Martelella mediterranea
KEGG pathway mmed00999
Organism: Martelella mediterranea (Prokaryotes > Bacteria > Alphaproteobacteria > Martelella)
The steps and any description are KEGG's general ones. This genome's genes are matched to them by orthology.
Class: Metabolism > Biosynthesis of other secondary metabolites

## Reactions
* L-Methionine => S-Adenosyl-L-methionine. Orthophosphate + Diphosphate + S-Adenosyl-L-methionine <=> ATP + L-Methionine + H2O (R00177, EC 2.5.1.6). Catalysed by S-adenosylmethionine synthetase: metK (Mame_03899).
* cis-beta-D-Glucosyl-2-hydroxycinnamate => cis-2-Hydroxycinnamate. cis-beta-D-Glucosyl-2-hydroxycinnamate + H2O <=> cis-2-Hydroxycinnamate + D-Glucose (R04998, EC 3.2.1.21). Catalysed by beta-glucosidase: bglB_1 (Mame_00170), bglB_2 (Mame_00220); beta-glucosidase: bglA (Mame_00920).
* 3-Dehydroshikimate => 3,5-Dehydroshikimate. 3-Dehydroshikimate + NADP+ <=> 3,5-Dehydroshikimate + NADPH + H+ (R12885, EC 1.1.1.25). Catalysed by shikimate dehydrogenase: aroE_1 (Mame_00753).
